L-lysine biosynthesis via DAP pathway in Salinadaptatus halalkaliphilus

Class: Amino-acid biosynthesis. Proteins placed by automatic annotation (unreviewed entries).

Sub-pathway: (S)-tetrahydrodipicolinate from L-aspartate
Step 1 of 4: aspartate kinase (EC 2.7.2.4). Genes: D8Y22_06405 (A0A4S3TNE2)
  L-aspartate + ATP = 4-phospho-L-aspartate + ADP [RHEA:23776]
Step 3 of 4: 4-hydroxy-tetrahydrodipicolinate synthase (EC 4.3.3.7). Genes: dapA (D8Y22_00980, A0A4S3TQP3)
  L-aspartate 4-semialdehyde + pyruvate = (2S,4S)-4-hydroxy-2,3,4,5-tetrahydrodipicolinate + H2O + H(+) [RHEA:34171]
Step 4 of 4: 4-hydroxy-tetrahydrodipicolinate reductase (EC 1.17.1.8). Genes: dapB (D8Y22_00975, A0A4S3TVK7)
  (S)-2,3,4,5-tetrahydrodipicolinate + NAD(+) + H2O = (2S,4S)-4-hydroxy-2,3,4,5-tetrahydrodipicolinate + NADH + H(+) [RHEA:35323]
  (S)-2,3,4,5-tetrahydrodipicolinate + NADP(+) + H2O = (2S,4S)-4-hydroxy-2,3,4,5-tetrahydrodipicolinate + NADPH + H(+) [RHEA:35331]

Sub-pathway: L-lysine from DL-2,6-diaminopimelate
Step 1 of 1: diaminopimelate decarboxylase (EC 4.1.1.20). Genes: lysA (D8Y22_04355, A0A4S3TPE0)
  meso-2,6-diaminopimelate + H(+) = L-lysine + CO2 [RHEA:15101]

Sub-pathway: LL-2,6-diaminopimelate from (S)-tetrahydrodipicolinate (succinylase route)
Step 3 of 3: succinyl-diaminopimelate desuccinylase (EC 3.5.1.18). Genes: D8Y22_04150 (A0A4S3TP60)
  N-succinyl-(2S,6S)-2,6-diaminopimelate + H2O = (2S,6S)-2,6-diaminopimelate + succinate [RHEA:22608]
